Organism: Schrenkiella parvula
Source: MapMan bin assignment (PLAZA 5.0)

Genes assigned to this bin (2):
- Sp7g30060
- Sp3g21780

MapMan bin: RNA biosynthesis > transcriptional regulation > transcriptional repression > PPD-KIX repressor complex > component KIX
Identifier: 15.5.51.7.2
Parent bin: RNA biosynthesis > transcriptional regulation > transcriptional repression > PPD-KIX repressor complex
